Organism: Spiroplasma helicoides. Proteins placed by automatic annotation (unreviewed entries).

Other members. Genes: efp (SHELI_v1c03160, A0A1B3SK15)

Pathway: polypeptide chain elongation (protein biosynthesis) in Spiroplasma helicoides.
